Organism: Flavobacterium noncentrifugens. Proteins placed by automatic annotation (unreviewed entries).

Sub-pathway: glycine from L-serine
Step 1 of 1: glycine hydroxymethyltransferase (EC 2.1.2.1). Genes: glyA (SAMN04487935_1787, A0A1G8WEI7)
  (6R)-5,10-methylene-5,6,7,8-tetrahydrofolate + glycine + H2O = (6S)-5,6,7,8-tetrahydrofolate + L-serine [RHEA:15481]

Pathway: glycine biosynthesis (amino-acid biosynthesis) in Flavobacterium noncentrifugens.
